Sinorhizobium fredii CCBAU45436 (CarolinSchulte/bacteroid-metabolism): Lysine Biosynthesis
Organism: Ensifer fredii
10 reactions and 10 genes.

1. succinyl-diaminopimelate desuccinylase (r_0357), EC 3.5.1.18
   H2O + N-Succinyl-LL-2,6-diaminoheptanedioate → Succinate + LL-2,6-Diaminoheptanedioate  (cytosol)
   Genes: COBRAProtein496

2. diaminopimelate epimerase (r_0181), EC 5.1.1.7
   LL-2,6-Diaminoheptanedioate ⇌ meso-2,6-Diaminoheptanedioate  (cytosol)
   Genes: COBRAProtein300

3. diaminopimelate decarboxylase (r_0120), EC 4.1.1.20
   H+ + meso-2,6-Diaminoheptanedioate → CO2 + L-Lysine  (cytosol)
   Genes: COBRAProtein220

4. Lysyl-tRNA synthetase (r_0324), EC 6.1.1.6
   ATP + H+ + L-Lysine + tRNA(Lys) → pyrophosphate + AMP + L-Lysine-tRNA (Lys)  (cytosol)
   Genes: COBRAProtein356 or COBRAProtein259

5. UDP-N-acetylmuramoyl-L-alanyl-D-glutamyl-meso-2,6-diaminopimelate synthetase (r_0383), EC 6.3.2.13
   ATP + meso-2,6-Diaminoheptanedioate + UDP-N-acetylmuramoyl-L-alanyl-D-glutamate → H+ + orthophosphate + ADP + UDP-N-acetylmuramoyl-L-alanyl-D-gamma-glutamyl-meso-2,6-diaminopimelate  (cytosol)
   Genes: COBRAProtein145

6. UDP-N-acetylmuramoyl-L-alanyl-D-glutamyl-meso-2,6-diaminopimeloyl-D-alanyl-D-alanine synthetase (r_0323), EC 6.3.2.10
   ATP + D-Alanyl-D-alanine + UDP-N-acetylmuramoyl-L-alanyl-D-gamma-glutamyl-meso-2,6-diaminopimelate → H+ + orthophosphate + ADP + UDP-N-acetylmuramoyl-L-alanyl-D-glutamyl-meso-2,6-diaminopimeloyl-D-alanyl-D-alanine  (cytosol)
   Genes: COBRAProtein144

7. dihydrodipicolinate reductase (NADH) (r_0369), EC 1.3.1.26
   H+ + Nicotinamide adenine dinucleotide - reduced + 2,3-Dihydrodipicolinate → Nicotinamide adenine dinucleotide + 2,3,4,5-Tetrahydrodipicolinate  (cytosol)
   Genes: COBRAProtein344

8. tetrahydrodipicolinate succinylase (r_0208), EC 2.3.1.117
   H2O + Succinyl-CoA + 2,3,4,5-Tetrahydrodipicolinate → Coenzyme A + N-Succinyl-2-L-amino-6-oxoheptanedioate  (cytosol)
   Genes: COBRAProtein506

9. succinyldiaminopimelate transaminase (r_0489), EC 2.6.1.17
   2-Oxoglutarate + N-Succinyl-LL-2,6-diaminoheptanedioate ⇌ L-Glutamate + N-Succinyl-2-L-amino-6-oxoheptanedioate  (cytosol)
   Genes: COBRAProtein72

10. dihydrodipicolinate reductase (NADPH) (r_0461), EC 1.3.1.26
   H+ + Nicotinamide adenine dinucleotide phosphate - reduced + 2,3-Dihydrodipicolinate → Nicotinamide adenine dinucleotide phosphate + 2,3,4,5-Tetrahydrodipicolinate  (cytosol)
   Genes: COBRAProtein344